Organism: Anaerocolumna xylanovorans DSM 12503. Proteins placed by automatic annotation (unreviewed entries).

Sub-pathway: FAD from FMN
Step 1 of 1: FAD synthase (EC 2.7.7.2); riboflavin kinase (EC 2.7.1.26). Genes: SAMN02745217_02411 (A0A1M7YAT9)
  FMN + ATP + H(+) = FAD + diphosphate [RHEA:17237]
  riboflavin + ATP = FMN + ADP + H(+) [RHEA:14357]

Pathway: FAD biosynthesis (cofactor biosynthesis) in Anaerocolumna xylanovorans DSM 12503.
